Organism: Planktothrix serta PCC 8927. Proteins placed by automatic annotation (unreviewed entries).

Sub-pathway: 2-hydroxy-3-oxobutyl phosphate from D-ribulose 5-phosphate
Step 1 of 1: 3,4-dihydroxy-2-butanone-4-phosphate synthase (EC 4.1.99.12); GTP cyclohydrolase II (EC 3.5.4.25). Genes: ribBA (PL8927_600203, A0A7Z9BMR2)
  D-ribulose 5-phosphate = (2S)-2-hydroxy-3-oxobutyl phosphate + formate + H(+) [RHEA:18457]
  GTP + 4 H2O = 2,5-diamino-6-hydroxy-4-(5-phosphoribosylamino)-pyrimidine + formate + 2 phosphate + 3 H(+) [RHEA:23704]

Sub-pathway: 5-amino-6-(D-ribitylamino)uracil from GTP
Step 2 of 4: diaminohydroxyphosphoribosylaminopyrimidine deaminase (EC 3.5.4.26); 5-amino-6-(5-phosphoribosylamino)uracil reductase (EC 1.1.1.193). Genes: ribD (PL8927_630023, A0A7Z9E0B0)
  2,5-diamino-6-hydroxy-4-(5-phosphoribosylamino)-pyrimidine + H2O + H(+) = 5-amino-6-(5-phospho-D-ribosylamino)uracil + NH4(+) [RHEA:21868]
  5-amino-6-(5-phospho-D-ribitylamino)uracil + NADP(+) = 5-amino-6-(5-phospho-D-ribosylamino)uracil + NADPH + H(+) [RHEA:17845]

Sub-pathway: riboflavin from 2-hydroxy-3-oxobutyl phosphate and 5-amino-6-(D-ribitylamino)uracil
Step 1 of 2: 6,7-dimethyl-8-ribityllumazine synthase (EC 2.5.1.78). Genes: ribH (PL8927_640045, A0A7Z9E2F1)
  (2S)-2-hydroxy-3-oxobutyl phosphate + 5-amino-6-(D-ribitylamino)uracil = 6,7-dimethyl-8-(1-D-ribityl)lumazine + phosphate + 2 H2O + H(+) [RHEA:26152]

Not placed at a step:
Other members. Genes: URC (PL8927_780167, A0A7Z9C1T1)

Pathway: riboflavin biosynthesis (cofactor biosynthesis) in Planktothrix serta PCC 8927.
